Pentose phosphate pathway in unclassified Lachnospiraceae (metagenomic species pangenome msp_0816c)
Subsystem of Gut microbiome atlas model msp_0816c, a genome-scale metabolic model of unclassified Lachnospiraceae (metagenomic species pangenome msp_0816c). It holds 12 reactions.
The model file names no subsystems; reactions are grouped by the subsystem or pathway that their identifiers have in BiGG, VMH, KEGG or MetaCyc, so a group may be only a fragment of its pathway.

1. ATP:D-ribose 5-phosphotransferase (rxn00772), EC 2.7.1.15
   ATP + D-Ribose => ADP + ribose-5-phosphate  (cytosol)

2. ATP:D-ribose-5-phosphate pyrophosphotransferase (rxn00770), EC 2.7.6.1
   ATP + ribose-5-phosphate => AMP + PRPP  (cytosol)

3. D-Ribose-5-phosphate ketol-isomerase (rxn00777), EC 5.3.1.6
   ribose-5-phosphate <=> D-Ribulose5-phosphate  (cytosol)

4. D-Ribulose-5-phosphate 3-epimerase (rxn01116), EC 5.1.3.1
   D-Ribulose5-phosphate <=> D-Xylulose5-phosphate  (cytosol)

5. D-Ribose 1,5-phosphomutase (rxn00778), EC 5.4.2.2, 5.4.2.7
   Ribose 1-phosphate <=> ribose-5-phosphate  (cytosol)

6. ATP:2-dehydro-3-deoxy-D-gluconate 6-phosphotransferase (rxn01123), EC 2.7.1.45
   ATP + 2-keto-3-deoxygluconate => ADP + 2-Keto-3-deoxy-6-phosphogluconate  (cytosol)

7. 2-dehydro-3-deoxy-D-gluconate-6-phosphate (rxn03884), EC 4.1.2.14
   2-Keto-3-deoxy-6-phosphogluconate <=> Pyruvate + Glyceraldehyde3-phosphate  (cytosol)

8. 2-Deoxy-D-ribose-5-phosphate acetaldehyde-lyase (rxn00784), EC 4.1.2.4
   deoxyribose-5-phosphate <=> Acetaldehyde + Glyceraldehyde3-phosphate  (cytosol)

9. Sedoheptulose-7-phosphate:D-glyceraldehyde-3-phosphate (rxn01200), EC 2.2.1.1
   Glyceraldehyde3-phosphate + Sedoheptulose7-phosphate => ribose-5-phosphate + D-Xylulose5-phosphate  (cytosol)

10. 6-Phospho-D-glucono-1,5-lactone lactonohydrolase (rxn01476), EC 3.1.1.31
   H2O + 6-phospho-D-glucono-1-5-lactone => H+ + 6-Phospho-D-gluconate  (cytosol)

11. 2-Deoxy-D-ribose 1-phosphate 1,5-phosphomutase (rxn01986), EC 5.4.2.7
   deoxyribose-1-phosphate <=> deoxyribose-5-phosphate  (cytosol)

12. glycerate kinase (rxn08647), EC 2.7.1.31
   ATP + Glycerate => ADP + 2-Phospho-D-glycerate  (cytosol)